Tricarboxylic acid cycle in Fontibacillus phaseoli

Class: Carbohydrate metabolism. Proteins placed by automatic annotation (unreviewed entries).

Sub-pathway: oxaloacetate from (S)-malate (quinone route)
Step 1 of 1: malate dehydrogenase (quinone) (EC 1.1.5.4). Genes: DFP94_10848 (A0A369B839), mqo (DFP94_10830, A0A369B8C2)
  (S)-malate + a quinone = a quinol + oxaloacetate [RHEA:46012]

Sub-pathway: isocitrate from oxaloacetate
Step 1 of 2: citrate synthase (unknown stereospecificity) (EC 2.3.3.16); citrate (Si)-synthase (EC 2.3.3.1). Genes: DFP94_1097 (A0A369BC97)
  oxaloacetate + acetyl-CoA + H2O = citrate + CoA + H(+) [RHEA:16845]
Step 2 of 2: aconitate hydratase (EC 4.2.1.3); 2-methylisocitrate dehydratase (EC 4.2.1.99). Genes: DFP94_11381 (A0A369B983)
  citrate = D-threo-isocitrate [RHEA:10336]
  (2S,3R)-3-hydroxybutane-1,2,3-tricarboxylate = 2-methyl-cis-aconitate + H2O [RHEA:17941]

Sub-pathway: succinate from succinyl-CoA (ligase route)
Step 1 of 1: succinate--CoA ligase (ADP-forming) (EC 6.2.1.5); succinate--CoA ligase (GDP-forming) (EC 6.2.1.4). Genes: sucC (DFP94_10268, A0A369BIB7), sucD (DFP94_10267, A0A369BIV3)
  succinate + ATP + CoA = succinyl-CoA + ADP + phosphate [RHEA:17661]
  GTP + succinate + CoA = succinyl-CoA + GDP + phosphate [RHEA:22120]
